Organism: Carboxydocella thermautotrophica 41, genome GCA_003054495.1 (Clostridia); 22 of 26 orthologous groups of one pathway present.

- AlaS, Alanyl-tRNA synthetase (COG0013; EC 6.1.1.7): CTH_2053 (AVX31618.1, 887 aa)
- ArgS, Arginyl-tRNA synthetase (COG0018; EC 6.1.1.19): CTH_0317 (AVX29926.1, 562 aa)
- AspS, Aspartyl-tRNA synthetase (COG0173; EC 6.1.1.12): CTH_0467 (AVX30070.1, 595 aa)
- CysS, Cysteinyl-tRNA synthetase (COG0215; EC 6.1.1.16): CTH_2699 (AVX32232.1, 475 aa)
- GatA, Asp-tRNAAsn/Glu-tRNAGln amidotransferase A subunit or related amidase (COG0154; EC 6.3.5.7): CTH_2608 (AVX32145.1, 485 aa)
- GatB, Asp-tRNAAsn/Glu-tRNAGln amidotransferase B subunit (COG0064): CTH_2607 (AVX32144.1, 484 aa)
- GatC, Asp-tRNAAsn/Glu-tRNAGln amidotransferase C subunit (COG0721): CTH_2609 (AVX32146.1, 93 aa)
- GlyS, Glycyl-tRNA synthetase beta subunit (COG0751; EC 6.1.1.14): CTH_0855 (AVX30455.1, 693 aa)
- GlyQ, Glycyl-tRNA synthetase alpha subunit (COG0752; EC 6.1.1.14): CTH_0854 (AVX30454.1, 294 aa)
- HisS, Histidyl-tRNA synthetase (COG0124; EC 6.1.1.21): CTH_0184 (AVX29803.1, 358 aa), CTH_0466 (AVX30069.1, 421 aa)
- IleS, Isoleucyl-tRNA synthetase (COG0060; EC 6.1.1.5): CTH_1822 (AVX31394.1, 913 aa)
- LeuS, Leucyl-tRNA synthetase (COG0495; EC 6.1.1.4): CTH_0798 (AVX30400.1, 825 aa)
- LysU, Lysyl-tRNA synthetase (class II) (COG1190; EC 6.1.1.6): CTH_0110 (AVX29737.1, 490 aa)
- MetG, Methionyl-tRNA synthetase (COG0143; EC 6.1.1.10): CTH_0024 (AVX29653.1, 640 aa)
- PheS, Phenylalanyl-tRNA synthetase alpha subunit (COG0016; EC 6.1.1.20): CTH_2092 (AVX31657.1, 340 aa)
- PheT, Phenylalanyl-tRNA synthetase beta subunit (COG0072; EC 6.1.1.20): CTH_2091 (AVX31656.1, 808 aa)
- ProS, Prolyl-tRNA synthetase (COG0442; EC 6.1.1.15): CTH_1568 (AVX31147.1, 573 aa)
- SerS, Seryl-tRNA synthetase (COG0172; EC 6.1.1.11): CTH_2213 (AVX31770.1, 423 aa)
- TrpS, Tryptophanyl-tRNA synthetase (COG0180; EC 6.1.1.2): CTH_1196 (AVX30793.1, 328 aa)
- TyrS, Tyrosyl-tRNA synthetase (COG0162; EC 6.1.1.1): CTH_2464 (AVX32003.1, 407 aa)
- ThrS, Threonyl-tRNA synthetase (COG0441; EC 6.1.1.3): CTH_0994 (AVX30591.1, 548 aa), CTH_2104 (AVX31669.1, 639 aa)
- ValS, Valyl-tRNA synthetase (COG0525; EC 6.1.1.9): CTH_2435 (AVX31974.1, 884 aa)
Not found in this genome: AsnS (COG0017), GRS1 (COG0423), LysS (COG1384), SepRS (COG2024)

Pathway or system: Aminoacyl-tRNA synthetases.
